Organism: Undibacter mobilis. Proteins placed by automatic annotation (unreviewed entries).

Sub-pathway: D-glyceraldehyde 3-phosphate and glycerone phosphate from D-glucose
Step 2 of 4: glucose-6-phosphate isomerase (EC 5.3.1.9). Genes: pgi (DXH78_10340, A0A371BBH2)
  alpha-D-glucose 6-phosphate = beta-D-fructose 6-phosphate [RHEA:11816]
Step 4 of 4: fructose-bisphosphate aldolase (EC 4.1.2.13). Genes: DXH78_09405 (A0A371BB15)
  beta-D-fructose 1,6-bisphosphate = D-glyceraldehyde 3-phosphate + dihydroxyacetone phosphate [RHEA:14729]

Sub-pathway: D-glyceraldehyde 3-phosphate from glycerone phosphate
Step 1 of 1: triose-phosphate isomerase (EC 5.3.1.1). Genes: tpiA (DXH78_18450, A0A371B134)
  D-glyceraldehyde 3-phosphate = dihydroxyacetone phosphate [RHEA:18585]

Sub-pathway: pyruvate from D-glyceraldehyde 3-phosphate
Step 2 of 5: phosphoglycerate kinase (EC 2.7.2.3). Genes: pgk (DXH78_09410, A0A371BBN7)
  (2R)-3-phosphoglycerate + ATP = (2R)-3-phospho-glyceroyl phosphate + ADP [RHEA:14801]
Step 3 of 5: phosphoglycerate mutase (2,3-diphosphoglycerate-dependent) (EC 5.4.2.11); phosphoglycerate mutase (2,3-diphosphoglycerate-independent) (EC 5.4.2.12). Genes: gpmI (DXH78_05570, A0A371B988)
  (2R)-2-phosphoglycerate = (2R)-3-phosphoglycerate [RHEA:15901]
Step 4 of 5: phosphopyruvate hydratase (EC 4.2.1.11). Genes: eno (DXH78_18410, A0A371B0V6)
  (2R)-2-phosphoglycerate = phosphoenolpyruvate + H2O [RHEA:10164]
Step 5 of 5: pyruvate kinase (EC 2.7.1.40). Genes: pyk (DXH78_01540, A0A371B716)
  pyruvate + ATP = phosphoenolpyruvate + ADP + H(+) [RHEA:18157]

Pathway: glycolysis (carbohydrate degradation) in Undibacter mobilis.
